Pathway: Valine, leucine and isoleucine biosynthesis - Malassezia globosa
KEGG pathway mgl00290
Organism: Malassezia globosa (Eukaryotes > Fungi > Basidiomycetes > Malasseziomycetes)
Genes are placed on KEGG's reference pathway by orthology. The organism may not use every step.
Class: Metabolism > Amino acid metabolism

## Valine/isoleucine biosynthesis, pyruvate => valine / 2-oxobutanoate => isoleucine (module M00019, complete in this genome)
1) Pyruvate => (S)-2-Acetolactate. (S)-2-Acetolactate + CO2 <=> 2 Pyruvate (R00226, EC 2.2.1.6). Catalysed by acetolactate synthase I/II/III large subunit: MGL_1375; acetolactate synthase I/III small subunit: MGL_0660.
2) (S)-2-Acetolactate <=> 3-Hydroxy-3-methyl-2-oxobutanoic acid (R05071, EC 1.1.1.86). Catalysed by ketol-acid reductoisomerase: MGL_3299.
3) 3-Hydroxy-3-methyl-2-oxobutanoic acid <=> (R)-2,3-Dihydroxy-3-methylbutanoate. (R)-2,3-Dihydroxy-3-methylbutanoate + NADP+ <=> 3-Hydroxy-3-methyl-2-oxobutanoic acid + NADPH + H+ (R04440, EC 1.1.1.86). Catalysed by ketol-acid reductoisomerase: MGL_3299.
* Alternative to steps 2-3: (S)-2-Acetolactate => (R)-2,3-Dihydroxy-3-methylbutanoate. (R)-2,3-Dihydroxy-3-methylbutanoate + NADP+ <=> (S)-2-Acetolactate + NADPH + H+ (R04439, EC 1.1.1.86). Catalysed by ketol-acid reductoisomerase: MGL_3299.
4) (R)-2,3-Dihydroxy-3-methylbutanoate => 3-Methyl-2-oxobutanoic acid. (R)-2,3-Dihydroxy-3-methylbutanoate <=> 3-Methyl-2-oxobutanoic acid + H2O (R04441, EC 4.2.1.9). Catalysed by dihydroxy-acid dehydratase: MGL_3741.
5) 3-Methyl-2-oxobutanoic acid => L-Valine. L-Valine + 2-Oxoglutarate <=> 3-Methyl-2-oxobutanoic acid + L-Glutamate (R01214, EC 2.6.1.42). Catalysed by branched-chain amino acid aminotransferase: MGL_1920.
6) New starting compound: 2-Oxobutanoate => (S)-2-Aceto-2-hydroxybutanoate. Pyruvate + 2-Oxobutanoate <=> (S)-2-Aceto-2-hydroxybutanoate + CO2 (R08648, EC 2.2.1.6). Catalysed by acetolactate synthase I/II/III large subunit: MGL_1375; acetolactate synthase I/III small subunit: MGL_0660.
7) (S)-2-Aceto-2-hydroxybutanoate <=> (R)-3-Hydroxy-3-methyl-2-oxopentanoate (R05069, EC 1.1.1.86). Catalysed by ketol-acid reductoisomerase: MGL_3299.
8) (R)-3-Hydroxy-3-methyl-2-oxopentanoate <=> (R)-2,3-Dihydroxy-3-methylpentanoate. (R)-2,3-Dihydroxy-3-methylpentanoate + NADP+ <=> (R)-3-Hydroxy-3-methyl-2-oxopentanoate + NADPH + H+ (R05068, EC 1.1.1.86). Catalysed by ketol-acid reductoisomerase: MGL_3299.
9) (R)-2,3-Dihydroxy-3-methylpentanoate => (S)-3-Methyl-2-oxopentanoic acid. (R)-2,3-Dihydroxy-3-methylpentanoate <=> (S)-3-Methyl-2-oxopentanoic acid + H2O (R05070, EC 4.2.1.9). Catalysed by dihydroxy-acid dehydratase: MGL_3741.
10) (S)-3-Methyl-2-oxopentanoic acid => L-Isoleucine. L-Isoleucine + 2-Oxoglutarate <=> (S)-3-Methyl-2-oxopentanoic acid + L-Glutamate (R02199, EC 2.6.1.42). Catalysed by branched-chain amino acid aminotransferase: MGL_1920.

## Leucine biosynthesis, 2-oxoisovalerate => 2-oxoisocaproate (module M00432, complete in this genome)
1) 3-Methyl-2-oxobutanoic acid + Acetyl-CoA => alpha-Isopropylmalate. alpha-Isopropylmalate + CoA <=> Acetyl-CoA + 3-Methyl-2-oxobutanoic acid + H2O (R01213, EC 2.3.3.13). Catalysed by 2-isopropylmalate synthase: MGL_1091.
2) alpha-Isopropylmalate <=> (2R,3S)-3-Isopropylmalate. alpha-Isopropylmalate <=> 2-Isopropylmaleate + H2O (R03968, EC 4.2.1.33). Catalysed by 3-isopropylmalate dehydratase: MGL_1144. Then: (2R,3S)-3-Isopropylmalate <=> 2-Isopropylmaleate + H2O (R04001, EC 4.2.1.33). Catalysed by 3-isopropylmalate dehydratase: MGL_1144.
3) (2R,3S)-3-Isopropylmalate => 4-Methyl-2-oxopentanoate. (2R,3S)-3-Isopropylmalate + NAD+ <=> (2S)-2-Isopropyl-3-oxosuccinate + NADH + H+ (R04426, EC 1.1.1.85). Catalysed by 3-isopropylmalate dehydrogenase: MGL_0905. Then: 4-Methyl-2-oxopentanoate + CO2 <=> (2S)-2-Isopropyl-3-oxosuccinate (R01652). Non-enzymatic.

## Further reactions
* L-Threonine => 2-Oxobutanoate. L-Threonine <=> 2-Oxobutanoate + Ammonia (R00996, EC 4.3.1.19). Catalysed by threonine dehydratase: MGL_1583.
* D-erythro-3-Methylmalate => 2-Oxobutanoate. 2-Oxobutanoate + CO2 + NADH + H+ <=> D-erythro-3-Methylmalate + NAD+ (R00994, EC 1.1.1.85). Catalysed by 3-isopropylmalate dehydrogenase: MGL_0905.
* L-Leucine <=> 4-Methyl-2-oxopentanoate. L-Leucine + 2-Oxoglutarate <=> 4-Methyl-2-oxopentanoate + L-Glutamate (R01090, EC 2.6.1.42). Catalysed by branched-chain amino acid aminotransferase: MGL_1920.

## Compounds on the reference map, across all species
Pyruvate; Acetyl-CoA; 2-Oxobutanoate; L-Leucine; 3-Methyl-2-oxobutanoic acid; L-Valine; L-Threonine; 4-Methyl-2-oxopentanoate; L-Isoleucine; (S)-3-Methyl-2-oxopentanoic acid; 2-Methylmaleate; alpha-Isopropylmalate; (R)-2-Methylmalate; 2-Isopropylmaleate; 3-Hydroxy-3-methyl-2-oxobutanoic acid; (2S)-2-Isopropyl-3-oxosuccinate; (R)-2,3-Dihydroxy-3-methylbutanoate; (2R,3S)-3-Isopropylmalate; (S)-2-Aceto-2-hydroxybutanoate; (R)-2,3-Dihydroxy-3-methylpentanoate; (S)-2-Acetolactate; D-erythro-3-Methylmalate; (R)-3-Hydroxy-3-methyl-2-oxopentanoate

## Modules complete in this genome
* Valine/isoleucine biosynthesis, pyruvate => valine / 2-oxobutanoate => isoleucine (M00019)
* Isoleucine biosynthesis, threonine => 2-oxobutanoate => isoleucine (M00570)
* Leucine biosynthesis, 2-oxoisovalerate => 2-oxoisocaproate (M00432)

## Related pathways
* Glycine, serine and threonine metabolism; Valine, leucine and isoleucine degradation; Pyruvate metabolism
